Organism: Jacana jacana. Proteins placed by automatic annotation (unreviewed entries).

Member: 4-hydroxybenzoate polyprenyltransferase (EC 2.5.1.39). Genes: Ubiad1 (JACJAC_R02199, A0A7L2Z2C4)
  menadiol + (2E,6E,10E)-geranylgeranyl diphosphate = menaquinol-4 + diphosphate [RHEA:74083]
  all-trans-decaprenyl diphosphate + 4-hydroxybenzoate = 4-hydroxy-3-(all-trans-decaprenyl)benzoate + diphosphate [RHEA:44564]

Pathway: menaquinone biosynthesis (quinol/quinone metabolism) in Jacana jacana.
